Organism: Marchantia polymorpha
Source: MapMan bin assignment (MapMan store resource 538)

Genes assigned to this bin (15):
mapoly0147s0016, mapoly0011s0178, mapoly0011s0180, mapoly0009s0071, mapoly0065s0035, mapoly0040s0011, mapoly0054s0024, mapoly0009s0026, mapoly0032s0013, mapoly0032s0017, mapoly0011s0164, mapoly0002s0324, mapoly0032s0016, mapoly0133s0051, mapoly0171s0004

MapMan bin: Solute transport > primary active transport > ABC superfamily > ABC1 family > subfamily ABCC transporter
Identifier: 24.1.3.1.2
Parent bin: Solute transport > primary active transport > ABC superfamily > ABC1 family
